A KEGG organism pathway
Organism: Toxoplasma gondii (Eukaryotes > Protists > Alveolates > Apicomplexans)
Derived from the reference map by orthology, which does not show that the pathway is active here.

## Reactions
  L-Glutamate <=> Ammonia. L-Glutamate + NAD+ + H2O <=> 2-Oxoglutarate + Ammonia + NADH + H+ (R00243, EC 1.4.1.2). Catalysed by glutamate dehydrogenase: TGME49_249390 (7899269).
  L-Glutamate <=> Ammonia. L-Glutamate + NADP+ + H2O <=> 2-Oxoglutarate + Ammonia + NADPH + H+ (R00248, EC 1.4.1.4). Catalysed by glutamate dehydrogenase (NADP+): TGME49_293180 (7899978).

## Compounds on the reference map, across all species
Oxygen; CO2; Ammonia; L-Glutamate; Formate; L-Glutamine; Nitrite; Carbamoyl phosphate; Hydroxylamine; Nitrate; HCO3-; Formamide; Nitric oxide; Nitrogen; Nitrile; Nitrous oxide; Cyanate; Carbamate; Hydrazine; Nitroalkane

This pathway is Nitrogen metabolism - Toxoplasma gondii.
KEGG pathway tgo00910
Class: Metabolism > Energy metabolism

The biological process of the nitrogen cycle is a complex interplay among different microorganisms catalyzing different reactions, where nitrogen is found in various oxidation states ranging from +5 in nitrate to -3 in ammonia. The core nitrogen cycle involves four reduction pathways and two oxidation pathways. Nitrogen fixation is the process of reducing atmospheric molecular nitrogen to ammonia, a biologically useful reduced form incorporated into amino acids and other vital compounds. The ability of fixing atmospheric nitrogen by the nitrogenase enzyme complex is present in restricted prokaryotes (diazotrophs). The other reduction pathways are assimilatory nitrate reduction and dissimilatory nitrate reduction both for conversion to ammonia, and denitrification. Denitrification is a respiration in which nitrate or nitrite is reduced as a terminal electron acceptor under low oxygen or anoxic conditions, producing gaseous nitrogen compounds (N2, NO and N2O) to the atmosphere. The two oxidation pathways are nitrification and anaerobic ammonium oxidation (anammox). Nitrification is the oxidation of ammonia (NH3) with oxygen into nitrite followed by the oxidation of nitrite into nitrate. The first step is performed by ammonia-oxidizing microorganisms (e.g., Nitrosomonas and Nitrosococcus) and the second step by nitrite-oxidizing microorganisms (e.g., Nitrobacter). Anammox is a biochemical process of oxidizing ammonium (NH4+) into dinitrogen gas (N2) using nitrite as an electron acceptor. It occurs in the anammoxosome, a membrane bound compartment inside the cytoplasm, of anammox bacteria (e.g., Planctomycetes).

## Related pathways
  Arginine biosynthesis; Alanine, aspartate and glutamate metabolism; Cyanoamino acid metabolism; Glyoxylate and dicarboxylate metabolism
